Organism: Duganella flavida. Proteins placed by automatic annotation (unreviewed entries).

Member: dTDP-4-dehydrorhamnose 3,5-epimerase (EC 5.1.3.13). Genes: rfbC (GTP46_11920, A0A6L8KBX0)
  dTDP-4-dehydro-6-deoxy-alpha-D-glucose = dTDP-4-dehydro-beta-L-rhamnose [RHEA:16969]
Member: dTDP-4-dehydrorhamnose reductase (EC 1.1.1.133). Genes: rfbD (GTP46_11915, A0A6L8KFW9)
  dTDP-beta-L-rhamnose + NADP(+) = dTDP-4-dehydro-beta-L-rhamnose + NADPH + H(+) [RHEA:21796]

Pathway: dTDP-L-rhamnose biosynthesis (carbohydrate biosynthesis) in Duganella flavida.
